FAD biosynthesis in Paenirhodobacter ferrireducens

Class: Cofactor biosynthesis. Proteins placed by automatic annotation (unreviewed entries).

Sub-pathway: FAD from FMN
Step 1 of 1: FAD synthase (EC 2.7.7.2); riboflavin kinase (EC 2.7.1.26). Genes: EOW65_05735 (A0A443LPI5)
  FMN + ATP + H(+) = FAD + diphosphate [RHEA:17237]
  riboflavin + ATP = FMN + ADP + H(+) [RHEA:14357]
